Organism: Pinus taeda

Inferred computationally, by protein orthology, from the curated rice pathway; names of forms and residue numbers follow that pathway's proteins.

Steps, following the curated links (steps without a link are placed after those that make their inputs):

Reaction 1: phosphomethylpyrimidine kinase
Equation: hydroxymethylpyrimidine phosphate + ATP => 4-amino-5-hydroxymethyl-2-methylpyrimidine-pyrophosphate + ADP
Compartment: cytosol
Catalyst: PITA_000032656-RA, phosphomethylpyrimidine kinase activity (EC 2.7.4.7)
Where:
  hydroxymethylpyrimidine phosphate = 4-amino-2-methyl-5-phosphooxymethylpyrimidine
  4-amino-5-hydroxymethyl-2-methylpyrimidine-pyrophosphate = 4-amino-2-methyl-5-diphosphooxymethylpyrimidine
Next: step 2

Reaction 2: thiamine-phosphate diphosphorylase
Equation: 4-methyl-5-(beta-hydroxyethyl)thiazole phosphate + 4-amino-5-hydroxymethyl-2-methylpyrimidine-pyrophosphate => TMP + PPi
Compartment: cytosol
Catalyst: PITA_000032656-RA, thiamine-phosphate diphosphorylase activity (EC 2.5.1.3)
Where:
  4-methyl-5-(beta-hydroxyethyl)thiazole phosphate = 4-methyl-5-(2-phosphonooxyethyl)thiazole
  TMP = thiamine(1+) monophosphate

Reaction 3: 1-deoxy-D-xylulose-5-phosphate synthase
Equation: D-glyceraldehyde-3-phosphate + PYR => 1-deoxy-D-xylulose 5-phosphate + CO2
Compartment: cytosol
Catalyst: Homologues of transketolase (LOC_OS05G33840.1), 1-deoxy-D-xylulose-5-phosphate synthase activity (EC 2.2.1.7)
Where:
  D-glyceraldehyde-3-phosphate = glyceraldehyde 3-phosphate
  PYR = pyruvate
  Homologues of transketolase (LOC_OS05G33840.1) = any of PITA_000016484-RA, PITA_000041050-RA, PITA_000071321-RA
Leads on, in another pathway, to: 2-C-methyl-D-erythritol-4-phosphate+NADP+->1-deoxy-D-xylulose 5-phosphate+NADPH

Members (4): PITA_000016484-RA, PITA_000032656-RA, PITA_000041050-RA, PITA_000071321-RA

Pathway: Thiamine biosynthesis
Plant Reactome R-PTA-1119629; GO: thiamine biosynthetic process (GO:0009228)

Parent pathway: Cofactor biosyntheses